# Protein processing in endoplasmic reticulum - Mycolicibacterium grossiae
KEGG pathway mgro04141
Organism: Mycolicibacterium grossiae (Prokaryotes > Bacteria > Actinomycetota > Mycolicibacterium)
Projected from a reference pathway through KEGG orthologs, so not all of it need apply to this organism.
Only part of this genome's gene assignments is listed here.
Class: Genetic Information Processing > Folding, sorting and degradation

Genes
  htpG (FZ046_12900): molecular chaperone HtpG [K04079]
